# RNA processing > pre-mRNA splicing > U2-type-intron-specific major spliceosome > U2 small nuclear ribonucleoprotein particle (snRNP) > splicing factor 3B complex > component SF3B5

Organism: Chenopodium quinoa
Source: MapMan bin assignment (PLAZA 5.0)

Genes assigned to this bin (2):
- AUR62026315
- AUR62026510

Identifier: 16.2.1.2.4.5
Parent bin: RNA processing > pre-mRNA splicing > U2-type-intron-specific major spliceosome > U2 small nuclear ribonucleoprotein particle (snRNP) > splicing factor 3B complex
